A KEGG organism pathway
Organism: Panicum hallii (Hall's panicgrass) (Eukaryotes > Plants > Monocots > Grass family)
Derived from the reference map by orthology, which does not show that the pathway is active here.

[Reactions]
- L-Tyrosine => L-Tyrosyl-tRNA(Tyr). ATP + L-Tyrosine + tRNA(Tyr) <=> AMP + Diphosphate + L-Tyrosyl-tRNA(Tyr) (R02918, EC 6.1.1.1). Catalysed by tyrosyl-tRNA synthetase: 112877951, 112892542, 112898520.
- L-Alanine => L-Alanyl-tRNA. ATP + L-Alanine + tRNA(Ala) <=> AMP + Diphosphate + L-Alanyl-tRNA (R03038, EC 6.1.1.7). Catalysed by alanyl-tRNA synthetase: 112874655, 112889772.
- L-Arginine => L-Arginyl-tRNA(Arg). ATP + L-Arginine + tRNA(Arg) <=> AMP + Diphosphate + L-Arginyl-tRNA(Arg) (R03646, EC 6.1.1.19). Catalysed by arginyl-tRNA synthetase: 112884310.
- L-Asparagine => L-Asparaginyl-tRNA(Asn). ATP + L-Asparagine + tRNA(Asn) <=> AMP + Diphosphate + L-Asparaginyl-tRNA(Asn) (R03648, EC 6.1.1.22). Catalysed by asparaginyl-tRNA synthetase: 112879875, 112887906, 112893914.
- L-Asparaginyl-tRNA(Asn) => L-Aspartyl-tRNA(Asn). L-Asparaginyl-tRNA(Asn) + L-Glutamate + Orthophosphate + ADP <=> L-Aspartyl-tRNA(Asn) + L-Glutamine + ATP + H2O (R04212, EC 6.3.5.6). Catalysed by aspartyl-tRNA(Asn)/glutamyl-tRNA(Gln) amidotransferase subunit A: 112899366; aspartyl-tRNA(Asn)/glutamyl-tRNA(Gln) amidotransferase subunit B: 112902465; aspartyl-tRNA(Asn)/glutamyl-tRNA(Gln) amidotransferase subunit C: 112875726.
- L-Cysteine => L-Cysteinyl-tRNA(Cys). ATP + L-Cysteine + tRNA(Cys) <=> AMP + Diphosphate + L-Cysteinyl-tRNA(Cys) (R03650, EC 6.1.1.16). Catalysed by cysteinyl-tRNA synthetase: 112879292, 112886911.
- L-Glutamine => Glutaminyl-tRNA. ATP + L-Glutamine + tRNA(Gln) <=> AMP + Diphosphate + Glutaminyl-tRNA (R03652, EC 6.1.1.18). Catalysed by glutaminyl-tRNA synthetase: 112887051, 112894204.
- Glutaminyl-tRNA => L-Glutamyl-tRNA(Gln). Glutaminyl-tRNA + L-Glutamate + Orthophosphate + ADP <=> L-Glutamyl-tRNA(Gln) + L-Glutamine + ATP + H2O (R03905, EC 6.3.5.7). Catalysed by aspartyl-tRNA(Asn)/glutamyl-tRNA(Gln) amidotransferase subunit A: 112899366; aspartyl-tRNA(Asn)/glutamyl-tRNA(Gln) amidotransferase subunit B: 112902465; aspartyl-tRNA(Asn)/glutamyl-tRNA(Gln) amidotransferase subunit C: 112875726.
- Glycine => Glycyl-tRNA(Gly). ATP + Glycine + tRNA(Gly) <=> AMP + Diphosphate + Glycyl-tRNA(Gly) (R03654, EC 6.1.1.14). Catalysed by glycyl-tRNA synthetase: 112896291, 112899028; glycyl-tRNA synthetase: 112889024.
- L-Histidine => L-Histidyl-tRNA(His). ATP + L-Histidine + tRNA(His) <=> AMP + Diphosphate + L-Histidyl-tRNA(His) (R03655, EC 6.1.1.21). Catalysed by histidyl-tRNA synthetase: 112880418, 112887984.
- L-Isoleucine => L-Isoleucyl-tRNA(Ile). ATP + L-Isoleucine + tRNA(Ile) <=> AMP + Diphosphate + L-Isoleucyl-tRNA(Ile) (R03656, EC 6.1.1.5). Catalysed by isoleucyl-tRNA synthetase: 112878854, 112888831.
- L-Leucine => L-Leucyl-tRNA. ATP + L-Leucine + tRNA(Leu) <=> AMP + Diphosphate + L-Leucyl-tRNA (R03657, EC 6.1.1.4). Catalysed by leucyl-tRNA synthetase: 112874141, 112887384, 112892178.
- L-Lysine => L-Lysyl-tRNA. ATP + L-Lysine + tRNA(Lys) <=> AMP + Diphosphate + L-Lysyl-tRNA (R03658, EC 6.1.1.6). Catalysed by lysyl-tRNA synthetase, class II: 112876620, 112890921.
- L-Methionine => L-Methionyl-tRNA. ATP + L-Methionine + tRNA(Met) <=> AMP + Diphosphate + L-Methionyl-tRNA (R03659, EC 6.1.1.10). Catalysed by methionyl-tRNA synthetase: 112874488, 112876677, 112876918.
- L-Methionyl-tRNA + 10-Formyltetrahydrofolate <=> Tetrahydrofolate + N-Formylmethionyl-tRNA (R03940, EC 2.1.2.9). Catalysed by methionyl-tRNA formyltransferase: 112893936.
- L-Phenylalanine => L-Phenylalanyl-tRNA(Phe). ATP + L-Phenylalanine + tRNA(Phe) <=> AMP + Diphosphate + L-Phenylalanyl-tRNA(Phe) (R03660, EC 6.1.1.20). Catalysed by phenylalanyl-tRNA synthetase alpha chain: 112885719, 112889777; phenylalanyl-tRNA synthetase beta chain: 112884377.
- L-Proline => L-Prolyl-tRNA(Pro). ATP + L-Proline + tRNA(Pro) <=> AMP + Diphosphate + L-Prolyl-tRNA(Pro) (R03661, EC 6.1.1.15). Catalysed by prolyl-tRNA synthetase: 112880734, 112885846.
- L-Serine => L-Seryl-tRNA(Ser). ATP + L-Serine + tRNA(Ser) <=> AMP + Diphosphate + L-Seryl-tRNA(Ser) (R03662, EC 6.1.1.11). Catalysed by seryl-tRNA synthetase: 112877254, 112903071.
- L-Threonine => L-Threonyl-tRNA(Thr). ATP + L-Threonine + tRNA(Thr) <=> AMP + Diphosphate + L-Threonyl-tRNA(Thr) (R03663, EC 6.1.1.3). Catalysed by threonyl-tRNA synthetase: 112881677, 112888126, 112903075.
- L-Tryptophan => L-Tryptophanyl-tRNA(Trp). ATP + L-Tryptophan + tRNA(Trp) <=> AMP + Diphosphate + L-Tryptophanyl-tRNA(Trp) (R03664, EC 6.1.1.2). Catalysed by tryptophanyl-tRNA synthetase: 112877824, 112885554, 112893649.
- L-Valine => L-Valyl-tRNA(Val). ATP + L-Valine + tRNA(Val) <=> AMP + Diphosphate + L-Valyl-tRNA(Val) (R03665, EC 6.1.1.9). Catalysed by valyl-tRNA synthetase: 112874477, 112880238, 112880657.
- L-Aspartate => L-Aspartyl-tRNA(Asp). tRNA(Asp) + L-Aspartate + ATP <=> L-Aspartyl-tRNA(Asp) + Diphosphate + AMP (R05577, EC 6.1.1.12). Catalysed by aspartyl-tRNA synthetase: 112893107; aspartyl-tRNA synthetase: 112894537.
- L-Glutamate => L-Glutamyl-tRNA(Glu). tRNA(Glu) + L-Glutamate + ATP <=> L-Glutamyl-tRNA(Glu) + Diphosphate + AMP (R05578, EC 6.1.1.17). Catalysed by glutamyl-tRNA synthetase: 112874169, 112899755.
- L-Serine => L-Seryl-tRNA(Sec). ATP + L-Serine + tRNA(Sec) <=> AMP + Diphosphate + L-Seryl-tRNA(Sec) (R08218, EC 6.1.1.11). Catalysed by seryl-tRNA synthetase: 112877254, 112903071.

[Compounds on the reference map, across all species]
L-Glutamate; Glycine; L-Alanine; L-Lysine; L-Aspartate; L-Arginine; L-Glutamine; L-Serine; L-Methionine; L-Tryptophan; L-Phenylalanine; L-Tyrosine; L-Cysteine; Tetrahydrofolate; L-Leucine; L-Histidine; L-Proline; L-Asparagine; L-Valine; L-Threonine; 10-Formyltetrahydrofolate; L-Isoleucine; L-Alanyl-tRNA; O-Phospho-L-serine; L-Lysyl-tRNA; L-Leucyl-tRNA; L-Arginyl-tRNA(Arg); Glutaminyl-tRNA; Glycyl-tRNA(Gly); L-Methionyl-tRNA; L-Seryl-tRNA(Ser); L-Valyl-tRNA(Val); L-Prolyl-tRNA(Pro); L-Tyrosyl-tRNA(Tyr); L-Aspartyl-tRNA(Asp); L-Glutamyl-tRNA(Glu); L-Histidyl-tRNA(His); L-Threonyl-tRNA(Thr); L-Cysteinyl-tRNA(Cys); L-Isoleucyl-tRNA(Ile); N-Formylmethionyl-tRNA; L-Asparaginyl-tRNA(Asn); L-Phenylalanyl-tRNA(Phe); L-Tryptophanyl-tRNA(Trp); L-Glutamyl-tRNA(Gln); L-Aspartyl-tRNA(Asn); L-Seryl-tRNA(Sec); L-Selenocysteinyl-tRNA(Sec); L-Pyrrolysine; O-Phosphoseryl-tRNA(Sec); O-Phosphoseryl-tRNA(Cys); L-Pyrrolysyl-tRNA(Pyl)

Name of this pathway: Aminoacyl-tRNA biosynthesis - Panicum hallii (Hall's panicgrass)
KEGG pathway phai00970
Class: Genetic Information Processing > Translation

[Related pathways]
- Alanine, aspartate and glutamate metabolism; Glycine, serine and threonine metabolism; Cysteine and methionine metabolism; Valine, leucine and isoleucine biosynthesis; Lysine biosynthesis; Arginine and proline metabolism; Histidine metabolism; Tryptophan metabolism; Phenylalanine, tyrosine and tryptophan biosynthesis
